# Propanoate metabolism - Geoglobus acetivorans
KEGG pathway gac00640
Organism: Geoglobus acetivorans (Prokaryotes > Archaea > Methanobacteriota > Geoglobus)
The steps and any description are KEGG's general ones. This genome's genes are matched to them by orthology.
Class: Metabolism > Carbohydrate metabolism

Propanoyl-CoA metabolism, propanoyl-CoA => succinyl-CoA (module M00741, partly present)
1) Propanoyl-CoA => (S)-Methylmalonyl-CoA. Reaction R01859. No gene is listed for this step.
2) (S)-Methylmalonyl-CoA <=> (R)-Methylmalonyl-CoA. (R)-Methylmalonyl-CoA <=> (S)-Methylmalonyl-CoA (R02765, EC 5.1.99.1). Catalysed by methylmalonyl-CoA/ethylmalonyl-CoA epimerase: GACE_0751.
3) (R)-Methylmalonyl-CoA <=> Succinyl-CoA (R00833, EC 5.4.99.2). Catalysed by methylmalonyl-CoA mutase, N-terminal domain: GACE_0747, GACE_2172; methylmalonyl-CoA mutase, C-terminal domain: GACE_0752, GACE_2171.

Further reactions
  Oxaloacetate + Propanoyl-CoA <=> 2-Methylcitrate. 2-Methylcitrate + CoA <=> Propanoyl-CoA + Oxaloacetate + H2O (R00931, EC 2.3.3.5). Catalysed by 2-methylcitrate synthase: GACE_0124.
  Propanoyl-CoA <=> Propionyladenylate. Propionyladenylate + CoA <=> AMP + Propanoyl-CoA (R00926, EC 6.2.1.1). Catalysed by acetyl-CoA synthetase: GACE_0921, GACE_1990.
  Propionyladenylate <=> Propanoate. ATP + Propanoate <=> Diphosphate + Propionyladenylate (R01354, EC 6.2.1.1). Catalysed by acetyl-CoA synthetase: GACE_0921, GACE_1990.
  Propanoate <=> Propanoyl-CoA. ATP + Propanoate + CoA <=> ADP + Orthophosphate + Propanoyl-CoA (R00920, EC 6.2.1.13). Catalysed by acetate---CoA ligase (ADP-forming) subunit alpha: GACE_0768; acetate---CoA ligase (ADP-forming) subunit beta: GACE_0769; acetate---CoA ligase (ADP-forming): GACE_0133.
  Propanoyl-CoA => 2-Oxobutanoate. 2 Oxidized ferredoxin + 2-Oxobutanoate + CoA <=> 2 Reduced ferredoxin + Propanoyl-CoA + CO2 + 2 H+ (R01199, EC 1.2.7.1). Catalysed by pyruvate ferredoxin oxidoreductase alpha subunit: GACE_1416, GACE_0696; pyruvate ferredoxin oxidoreductase beta subunit: GACE_1417, GACE_0695, GACE_2155; pyruvate ferredoxin oxidoreductase delta subunit: GACE_0697, GACE_1415; pyruvate ferredoxin oxidoreductase gamma subunit: GACE_1414, GACE_0698, GACE_2153.
  Succinate <=> Succinyl-CoA. ATP + Succinate + CoA <=> ADP + Orthophosphate + Succinyl-CoA (R00405, EC 6.2.1.5). Catalysed by succinyl-CoA synthetase alpha subunit: GACE_2121; succinyl-CoA synthetase beta subunit: GACE_2119.

Compounds on the reference map, across all species
Acetyl-CoA; Succinate; Thiamin diphosphate; Malonyl-CoA; Succinyl-CoA; beta-Alanine; Propanoyl-CoA; 2-Oxobutanoate; Glycerone phosphate; Propanoate; (S)-Lactate; 3-Oxopropanoate; (S)-Lactaldehyde; Propanal; Acrylic acid; Methylglyoxal; Propane-1,2-diol; (S)-Methylmalonyl-CoA; Propynoate; Lactoyl-CoA; Propenoyl-CoA; 3-Hydroxypropanoate; (R)-Methylmalonyl-CoA; Methylmalonate; 2-Methylcitrate; beta-Alanyl-CoA; Propanoyl phosphate; (Z)-But-2-ene-1,2,3-tricarboxylate; (2S,3R)-3-Hydroxybutane-1,2,3-tricarboxylate; Hydroxyacetone; 3-Hydroxypropionyl-CoA; Propane-1-ol; Propionyladenylate; 2-Hydroxybutanoic acid; 3-Oxopropionyl-CoA; (S)-Methylmalonate semialdehyde; Enzyme N6-(lipoyl)lysine; Enzyme N6-(dihydrolipoyl)lysine; 2-(alpha-Hydroxypropyl)thiamine diphosphate; Enzyme N6-(S-propyldihydrolipoyl)lysine; 2-Methyl-trans-aconitate

Related pathways
  Glycolysis / Gluconeogenesis; Citrate cycle (TCA cycle); Glycine, serine and threonine metabolism; Cysteine and methionine metabolism; Valine, leucine and isoleucine degradation; beta-Alanine metabolism; Pyruvate metabolism; C5-Branched dibasic acid metabolism; Pantothenate and CoA biosynthesis
